Oxidative Phosphorylation in Marivita geojedonensis DPG 138
Subsystem of EMBL GEMs Marivita geojedonensis DPG 138, a genome-scale metabolic model of Marivita geojedonensis DPG 138. It holds 20 reactions and 26 genes.
The model file names no subsystems; reactions are grouped by the subsystem or pathway that their identifiers have in BiGG, VMH, KEGG or MetaCyc, so a group may be only a fragment of its pathway.

1. Cytochrome oxidase bd (ubiquinol-8: 2 protons) (periplasm)
   2 H+ [cytosol] + 0.5 O2 [cytosol] + Ubiquinol-8 [cytosol] => H2O [cytosol] + Ubiquinone-8 [cytosol] + 2 H+ [periplasm]
   Genes: WP_085635035.1 and WP_085635036.1

2. Formate dehydrogenase (quinone-8: 2 protons), EC 1.2.2.1
   Formate [cytosol] + 3 H+ [cytosol] + Ubiquinone-8 [cytosol] => CO2 [cytosol] + Ubiquinol-8 [cytosol] + 2 H+ [extracellular space]
   Genes: WP_085640629.1

3. Glycerol-3-phosphate dehydrogenase (ubiquinone-8)
   Glycerol 3-phosphate + Ubiquinone-8 => Dihydroxyacetone phosphate + Ubiquinol-8  (cytosol)
   Genes: WP_085635699.1

4. Glucose dehydrogenase (ubiquinone-8 as acceptor) (periplasm)
   Ubiquinone-8 [cytosol] + D-Glucose [periplasm] + H2O [periplasm] => Ubiquinol-8 [cytosol] + D-Gluconate [periplasm] + H+ [periplasm]
   Genes: WP_085639209.1

5. D-lactate dehydrogenase
   D-Lactate + Ubiquinone-8 => Pyruvate + Ubiquinol-8  (cytosol)
   Genes: WP_085636513.1

6. L-Lactate dehydrogenase (ubiquinone), EC 1.1.2.3
   L-Lactate + Ubiquinone-8 => Pyruvate + Ubiquinol-8  (cytosol)
   Genes: WP_085635688.1 or WP_085636185.1

7. NADPH Quinone Reductase (Ubiquinone-8)
   H+ + Nicotinamide adenine dinucleotide phosphate - reduced + Ubiquinone-8 => Nicotinamide adenine dinucleotide phosphate + Ubiquinol-8  (cytosol)
   Genes: WP_085635140.1

8. NAD transhydrogenase, EC 1.6.1.3
   Nicotinamide adenine dinucleotide + Nicotinamide adenine dinucleotide phosphate - reduced => Nicotinamide adenine dinucleotide - reduced + Nicotinamide adenine dinucleotide phosphate  (cytosol)
   Genes: WP_085636367.1 and WP_085636368.1

9. Nitrate reductase (Ubiquinol-8)
   2 H+ [cytosol] + Nitrate [cytosol] + Ubiquinol-8 [cytosol] => H2O [cytosol] + Nitrite [cytosol] + Ubiquinone-8 [cytosol] + 2 H+ [extracellular space]
   Genes: WP_085638493.1 and WP_085638496.1 and WP_085638691.1 and WP_085638694.1

10. Nitrite Reductase (NADH), EC 1.7.1.4
   5 H+ + 3 Nicotinamide adenine dinucleotide - reduced + Nitrite => 2 H2O + 3 Nicotinamide adenine dinucleotide + Ammonium  (cytosol)
   Genes: WP_085635953.1 and WP_085635954.1

11. Nitrate reductase (Ubiquinol-8) (periplasm)
   2 H+ [cytosol] + Nitrate [cytosol] + Ubiquinol-8 [cytosol] => H2O [cytosol] + Nitrite [cytosol] + Ubiquinone-8 [cytosol] + 2 H+ [periplasm]
   Genes: WP_085638493.1 and WP_085638496.1 and WP_085638691.1 and WP_085638694.1

12. QRr
   H+ + Nicotinamide adenine dinucleotide phosphate - reduced + Ubiquinone => Nicotinamide adenine dinucleotide phosphate + Ubiquinol  (cytosol)
   Genes: WP_085635701.1

13. NAD(P) transhydrogenase, EC 1.6.1.1
   Nicotinamide adenine dinucleotide - reduced [cytosol] + Nicotinamide adenine dinucleotide phosphate [cytosol] + 2 H+ [extracellular space] => 2 H+ [cytosol] + Nicotinamide adenine dinucleotide [cytosol] + Nicotinamide adenine dinucleotide phosphate - reduced [cytosol]
   Genes: WP_085636367.1 and WP_085636368.1

14. NAD(P) transhydrogenase (periplasm), EC 1.6.1.1
   Nicotinamide adenine dinucleotide - reduced [cytosol] + Nicotinamide adenine dinucleotide phosphate [cytosol] + 2 H+ [periplasm] => 2 H+ [cytosol] + Nicotinamide adenine dinucleotide [cytosol] + Nicotinamide adenine dinucleotide phosphate - reduced [cytosol]
   Genes: WP_085636367.1 and WP_085636368.1

15. Thioredoxin reductase (NADPH), EC 1.8.1.9
   H+ + Nicotinamide adenine dinucleotide phosphate - reduced + Oxidized thioredoxin => Nicotinamide adenine dinucleotide phosphate + Reduced thioredoxin  (cytosol)
   Genes: WP_085634759.1 or WP_085640393.1 or WP_085640865.1 or (WP_085634759.1 and WP_085638169.1) or (WP_085634759.1 and WP_085640393.1)

16. CYO1a
   2 H+ [cytosol] + 2 Ferricytochrome c [cytosol] + Ubiquinol [cytosol] => 2 H+ [extracellular space] + 2 Ferrocytochrome c C42H53FeN8O6S2 [cytosol] + Ubiquinone [cytosol]

17. CYO1b
   0.5 O2 + 2 Ferrocytochrome c C42H53FeN8O6S2 => H2O + 2 Ferricytochrome c  (cytosol)
   Genes: WP_085636011.1 and WP_085636012.1 and WP_085636014.1 and WP_085636141.1

18. L-Lactate dehydrogenase (menaquinone), EC 1.1.2.3
   L-Lactate + Menaquinone 8 => Menaquinol 8 + Pyruvate  (cytosol)
   Genes: WP_085635688.1 or WP_085636185.1

19. Nitrate reductase (Menaquinol-8)
   2 H+ [cytosol] + Menaquinol 8 [cytosol] + Nitrate [cytosol] => H2O [cytosol] + Menaquinone 8 [cytosol] + Nitrite [cytosol] + 2 H+ [extracellular space]
   Genes: WP_085638493.1 and WP_085638496.1 and WP_085638691.1 and WP_085638694.1

20. Nitrate reductase (Menaquinol-8) (periplasm)
   2 H+ [cytosol] + Menaquinol 8 [cytosol] + Nitrate [cytosol] => H2O [cytosol] + Menaquinone 8 [cytosol] + Nitrite [cytosol] + 2 H+ [periplasm]
   Genes: WP_085638493.1 and WP_085638496.1 and WP_085638691.1 and WP_085638694.1

Genes: WP_085636011.1, WP_085636012.1, WP_085636014.1, WP_085636141.1, WP_085635035.1, WP_085635036.1, WP_085640629.1, WP_085635699.1, WP_085639209.1, WP_085636513.1, WP_085635688.1, WP_085636185.1, WP_085635140.1, WP_085636367.1, WP_085636368.1, WP_085638493.1, WP_085638496.1, WP_085638691.1, WP_085638694.1, WP_085635953.1, WP_085635954.1, WP_085635701.1, WP_085634759.1, WP_085640393.1, WP_085640865.1, WP_085638169.1